MapMan bin: Protein biosynthesis > translation elongation > eEF2 mRNA-translocation factor activity > mRNA-translocation factor (eEF2)
Species: Triticum aestivum
Database: MapMan bin assignment (PLAZA 5.0)
Identifier: 17.5.2.1
Parent bin: Protein biosynthesis > translation elongation > eEF2 mRNA-translocation factor activity

Genes assigned to this bin (16):
- LOC123061589 (elongation factor 2)
- LOC123070221 (elongation factor 2)
- LOC123078663 (elongation factor 2)
- LOC123087808 (elongation factor 2)
- LOC123087809 (elongation factor 2)
- LOC123087810 (elongation factor 2-like)
- LOC123114120 (elongation factor 2)
- LOC123114121 (elongation factor 2)
- LOC123114122 (elongation factor 2)
- LOC123123606 (elongation factor 2)
- LOC123149064 (elongation factor 2)
- LOC123156072 (elongation factor 2)
- LOC123165591 (elongation factor 2)
- LOC123186418 (elongation factor 2)
- TraesCS1D03G0044700
- TraesCS5D03G1112700
